Lipoate biosynthesis in alpha proteobacterium HIMB5

Genome GCA_000299095.1 (Alphaproteobacteria); 2 of 3 orthologous groups present.

- LipA, Lipoate synthase (COG0320; EC 2.8.1.8): HIMB5_00005900 (AFS47355.1, 306 aa)
- LipB, Lipoate-protein ligase B (COG0321; EC 2.3.1.181): HIMB5_00007450 (AFS47502.1, 209 aa)
Not found in this genome: LplA (COG0095)
